Ubiquinone biosynthesis in Pseudoduganella guangdongensis

Class: Cofactor biosynthesis. Proteins placed by automatic annotation (unreviewed entries).

Member: chorismate lyase (EC 4.1.3.40). Genes: ubiC (GTP41_10695, A0A6N9HH03)
  chorismate = 4-hydroxybenzoate + pyruvate [RHEA:16505]
Member: 4-hydroxybenzoate polyprenyltransferase (EC 2.5.1.39). Genes: ubiA (GTP41_15550, A0A6N9HIR5)
  all-trans-octaprenyl diphosphate + 4-hydroxybenzoate = 4-hydroxy-3-(all-trans-octaprenyl)benzoate + diphosphate [RHEA:27782]
Member: 2-methoxy-6-polyprenyl-1,4-benzoquinol methylase (EC 2.1.1.201); demethylmenaquinone methyltransferase (EC 2.1.1.163). Genes: ubiE (GTP41_11680, A0A6N9HHD1)
  a 2-methoxy-6-(all-trans-polyprenyl)benzene-1,4-diol + S-adenosyl-L-methionine = a 5-methoxy-2-methyl-3-(all-trans-polyprenyl)benzene-1,4-diol + S-adenosyl-L-homocysteine + H(+) [RHEA:28286]
  a 2-demethylmenaquinol + S-adenosyl-L-methionine = a menaquinol + S-adenosyl-L-homocysteine + H(+) [RHEA:42640]
Member: 4-hydroxy-3-polyprenylbenzoate decarboxylase (EC 4.1.1.98). Genes: ubiD (GTP41_25915, A0A6N9HPX2)
  a 4-hydroxy-3-(all-trans-polyprenyl)benzoate + H(+) = a 2-(all-trans-polyprenyl)phenol + CO2 [RHEA:41680]
Member: 3-demethylubiquinol 3-O-methyltransferase (EC 2.1.1.64); 2-polyprenyl-6-hydroxyphenol methylase (EC 2.1.1.222). Genes: ubiG (GTP41_25090, A0A6N9HNY4)
  a 3-demethylubiquinol + S-adenosyl-L-methionine = a ubiquinol + S-adenosyl-L-homocysteine + H(+) [RHEA:44380]
  a 3-(all-trans-polyprenyl)benzene-1,2-diol + S-adenosyl-L-methionine = a 2-methoxy-6-(all-trans-polyprenyl)phenol + S-adenosyl-L-homocysteine + H(+) [RHEA:31411]
Member: 3-demethoxyubiquinol 3-hydroxylase (EC 1.14.99.60). Genes: coq7 (GTP41_16165, A0A6N9HJ41)
  a 5-methoxy-2-methyl-3-(all-trans-polyprenyl)benzene-1,4-diol + AH2 + O2 = a 3-demethylubiquinol + A + H2O [RHEA:50908]
Other members. Genes: GTP41_00555 (A0A6N9HAM9), ubiV (GTP41_02575, A0A6N9HBU8), ubiT (GTP41_02570, A0A6N9HD69), ubiU (GTP41_02580, A0A6N9HDM7), ubiB (GTP41_11665, A0A6N9HHA8), ubiJ (GTP41_11670, A0A6N9HHK8), GTP41_10935 (A0A6N9HHQ7), ubiK (GTP41_20915, A0A6N9HLM5)
